Vesicle trafficking > post-Golgi trafficking > vesicle tethering > RAB-GTPase activities > E-class RAB GTPase
Populus trichocarpa, MapMan bin assignment (PLAZA 5.0)

Identifier: 22.3.4.1.5
Parent bin: Vesicle trafficking > post-Golgi trafficking > vesicle tethering > RAB-GTPase activities

Genes assigned to this bin (4):
LOC7458596, LOC7465129, LOC7469805, LOC7488135
